Organism: Subdoligranulum variabile DSM 15176
Category: Metabolite Pathway / Metabolic
Propagated by homology from SMP0002054

Description:
Spermidine is formed from decarboxy-SAM and putrescine by catalyzing spermidine synthase (also knowns as polyamine aminopropyltransferase). The source of putrescine is transported from outside of cell by putrescine/spermidine ABC transporter. Decarboxy-SAM comes from S-Adenosylmethionine with catalyzation of adenosylmethionine decarboxylase and cofactors: pyruvic acid and magnesium. The other product of the aminopropyltransferase reaction is S-methyl-5'-thioadenosine (MTA), which can be recycled back to L-methionine in many organisms, but not in E. coli. Inhibition of E. coli adenosylmethionine decarboxylase by spermidine appears to be the most significant regulator of polyamine biosynthesis, probably limiting it when the intracellular spermidine concentration becomes excessive. In E. coli most intracellular spermidine is bound to nucleic acids and phospholipids. (EcoCyc)

Genes in the diagram:
SUBVAR_05656, SUBVAR_05658, SUBVAR_05657

Compounds and other labels in the diagram:
5'-Methylthioadenosine; Adenosine diphosphate; Adenosine triphosphate; Biotin; Carbon dioxide; Decarboxy-SAM; Hydrogen Ion; Phosphate; Putrescine; S-Adenosylmethionine; Spermidine; Water

Pathway: Spermidine Biosynthesis I (SMP0472082)